Ribosome 30S subunit in Citrifermentans bremense R4

Genome GCF_014218275.1 (Thermodesulfobacteriota); 21 of 21 orthologous groups present.

- RpsA, Ribosomal protein S1 (COG0539): GEOBRER4_RS04885 (WP_185244466.1, 584 aa), GEOBRER4_RS15985 (WP_185243140.1, 400 aa)
- RpsB, Ribosomal protein S2 (COG0052): GEOBRER4_RS07465 (WP_085813146.1, 255 aa)
- RpsC, Ribosomal protein S3 (COG0092): GEOBRER4_RS16275 (WP_085815233.1, 211 aa)
- RpsD, Ribosomal protein S4 or related protein (COG0522): GEOBRER4_RS16175 (WP_026842548.1, 208 aa)
- RpsE, Ribosomal protein S5 (COG0098): GEOBRER4_RS16220 (WP_012529383.1, 162 aa)
- RpsF, Ribosomal protein S6 (COG0360): GEOBRER4_RS07420 (WP_026843227.1, 134 aa)
- RpsG, Ribosomal protein S7 (COG0049): GEOBRER4_RS16325 (WP_015838552.1, 156 aa)
- RpsH, Ribosomal protein S8 (COG0096): GEOBRER4_RS16235 (WP_185243171.1, 132 aa)
- RpsI, Ribosomal protein S9 (COG0103): GEOBRER4_RS16430 (WP_085815246.1, 129 aa)
- RpsJ, Ribosomal protein S10 (COG0051): GEOBRER4_RS16310 (WP_012529365.1, 102 aa)
- RpsK, Ribosomal protein S11 (COG0100): GEOBRER4_RS16180 (WP_012529391.1, 131 aa)
- RpsL, Ribosomal protein S12 (COG0048): GEOBRER4_RS16330 (WP_012529361.1, 123 aa)
- RpsM, Ribosomal protein S13 (COG0099): GEOBRER4_RS16185 (WP_085815222.1, 122 aa)
- RpsN, Ribosomal protein S14 (COG0199): GEOBRER4_RS16240 (WP_085815230.1, 61 aa)
- RpsO, Ribosomal protein S15P/S13E (COG0184): GEOBRER4_RS14275 (WP_085812027.1, 88 aa)
- RpsP, Ribosomal protein S16 (COG0228): GEOBRER4_RS17140 (WP_012531857.1, 88 aa)
- RpsQ, Ribosomal protein S17 (COG0186): GEOBRER4_RS16260 (WP_012529375.1, 85 aa)
- RpsR, Ribosomal protein S18 (COG0238): GEOBRER4_RS07425 (WP_012531193.1, 92 aa)
- RpsS, Ribosomal protein S19 (COG0185): GEOBRER4_RS16285 (WP_012529370.1, 93 aa)
- RpsT, Ribosomal protein S20 (COG0268): GEOBRER4_RS03860 (WP_012529189.1, 87 aa)
- RpsU, Ribosomal protein S21 (COG0828): GEOBRER4_RS18345 (WP_011940832.1, 65 aa)
